Pathway: Lysine degradation - Kovacikia minuta
KEGG pathway kov00310
Organism: Kovacikia minuta (Prokaryotes > Bacteria > Cyanobacteriota > Kovacikia)
The steps and any description are KEGG's general ones. This genome's genes are matched to them by orthology.
Class: Metabolism > Amino acid metabolism

[Reactions]
5-Oxopentanoate <=> Glutarate. 5-Oxopentanoate + NAD+ + H2O <=> Glutarate + NADH + H+ (R02401, EC 1.2.1.20). Catalysed by succinate-semialdehyde dehydrogenase / glutarate-semialdehyde dehydrogenase: K9N68_08145.
(S)-2-Hydroxyglutarate => 2-Oxoglutarate. (S)-2-Hydroxyglutarate + Quinone <=> 2-Oxoglutarate + Hydroquinone (R12217, EC 1.1.5.13). Catalysed by (S)-2-hydroxyglutarate dehydrogenase: lhgO (K9N68_11000).
